Organism: Paraburkholderia sprentiae WSM5005. Proteins placed by automatic annotation (unreviewed entries).

Member: cytochrome-c oxidase (EC 7.1.1.9). Genes: ctaD (BJG93_11250, A0A1I9YHX5), ctaD (BJG93_19140, A0A1I9YMQ8), ctaD (BJG93_22555, A0A1I9YPD8), ctaD (BJG93_30750, A0A1I9YUH9)
  4 Fe(II)-[cytochrome c] + O2 + 8 H(+)(in) = 4 Fe(III)-[cytochrome c] + 2 H2O + 4 H(+)(out) [RHEA:11436]

Pathway: oxidative phosphorylation (energy metabolism) in Paraburkholderia sprentiae WSM5005.
